AMP biosynthesis via salvage pathway in Williopsis jadinii

Class: Purine metabolism. Proteins placed by automatic annotation (unreviewed entries).

Sub-pathway: AMP from adenine
Step 1 of 1: adenine phosphoribosyltransferase (EC 2.4.2.7). Genes: CYBJADRAFT_165711 (A0A1E4SAC5)
  AMP + diphosphate = 5-phospho-alpha-D-ribose 1-diphosphate + adenine [RHEA:16609]

Sub-pathway: AMP from adenosine
Step 1 of 1: adenosine kinase (EC 2.7.1.20). Genes: CYBJADRAFT_18498 (A0A1E4RZP5)
  adenosine + ATP = AMP + ADP + H(+) [RHEA:20824]
